Organism: Brachybacterium avium. Proteins placed by automatic annotation (unreviewed entries).

Member: coproporphyrinogen III oxidase (coproporphyrin-forming) (EC 1.3.3.15). Genes: hemG (CFK39_05805, A0A220UBC9)
  coproporphyrinogen III + 3 O2 = coproporphyrin III + 3 H2O2 [RHEA:43436]
Member: coproporphyrin ferrochelatase (EC 4.99.1.9). Genes: cpfC (CFK39_05815, A0A220UG06)
  Fe-coproporphyrin III + 2 H(+) = coproporphyrin III + Fe(2+) [RHEA:49572]

Pathway: protoheme biosynthesis (porphyrin-containing compound metabolism) in Brachybacterium avium.
